Organism: Oropetium thomaeum
Source: MapMan bin assignment (PLAZA 5.0)

Genes assigned to this bin (1):
- Ot_Chr1_g04509

MapMan bin: Protein homeostasis > autophagy > nucleation complexes > regulatory kinase component VPS15
Identifier: 19.3.2.4
Parent bin: Protein homeostasis > autophagy > nucleation complexes
